Organism: Cynara cardunculus var. scolymus. Proteins placed by automatic annotation (unreviewed entries).

Sub-pathway: acetoacetate from (S)-3-hydroxy-3-methylglutaryl-CoA
Step 1 of 1: hydroxymethylglutaryl-CoA lyase (EC 4.1.3.4). Genes: Ccrd_018266 (A0A103Y6I2), Ccrd_013650 (A0A103YF77), Ccrd_006576 (A0A118JUE5)
  (3S)-3-hydroxy-3-methylglutaryl-CoA = acetoacetate + acetyl-CoA [RHEA:24404]

Pathway: (S)-3-hydroxy-3-methylglutaryl-CoA degradation (metabolic intermediate metabolism) in Cynara cardunculus var. scolymus.
